A KEGG organism pathway
Organism: Sutterella wadsworthensis (Prokaryotes > Bacteria > Betaproteobacteria > Sutterella)
The steps and any description are KEGG's general ones. This genome's genes are matched to them by orthology.

[Reaction sequence 1 (genes listed for only part of it)]
1. Pyruvate => (R)-2-Methylmalate. Reaction R07399. No gene is listed for this step.
2. (R)-2-Methylmalate <=> 2-Methylmaleate. (R)-2-Methylmalate <=> 2-Methylmaleate + H2O (R03896, EC 4.2.1.35). Catalysed by 3-isopropylmalate/(R)-2-methylmalate dehydratase large subunit: leuC (I6J16_05120), leuC (I6J16_07625); 3-isopropylmalate/(R)-2-methylmalate dehydratase small subunit: leuD (I6J16_05125), leuD (I6J16_07630).
3. 2-Methylmaleate <=> D-erythro-3-Methylmalate. 2-Methylmaleate + H2O <=> D-erythro-3-Methylmalate (R03898, EC 4.2.1.35). Catalysed by 3-isopropylmalate/(R)-2-methylmalate dehydratase large subunit: leuC; 3-isopropylmalate/(R)-2-methylmalate dehydratase small subunit: leuD.
4. D-erythro-3-Methylmalate <=> 2-Oxobutanoate. 2-Oxobutanoate + CO2 + NADH + H+ <=> D-erythro-3-Methylmalate + NAD+ (R00994, EC 1.1.1.85). Catalysed by 3-isopropylmalate dehydrogenase: leuB (I6J16_07620).

[Further reactions]
- (S)-2-Acetolactate => (R)-Acetoin. (S)-2-Acetolactate <=> (R)-Acetoin + CO2 (R02948, EC 4.1.1.5). Catalysed by acetolactate decarboxylase: I6J16_05880.

The pathway described above: C5-Branched dibasic acid metabolism - Sutterella wadsworthensis
KEGG pathway sws00660
Class: Metabolism > Carbohydrate metabolism
